Tetrahydrofolate biosynthesis in Blastochloris sulfoviridis

Class: Cofactor biosynthesis. Proteins placed by automatic annotation (unreviewed entries).

Sub-pathway: 2-amino-4-hydroxy-6-hydroxymethyl-7,8-dihydropteridine diphosphate from 7,8-dihydroneopterin triphosphate
Step 3 of 4: dihydroneopterin aldolase (EC 4.1.2.25). Genes: folB (F1193_03380, A0A5M6I511)
  7,8-dihydroneopterin = 6-hydroxymethyl-7,8-dihydropterin + glycolaldehyde [RHEA:10540]

Sub-pathway: 7,8-dihydrofolate from 2-amino-4-hydroxy-6-hydroxymethyl-7,8-dihydropteridine diphosphate and 4-aminobenzoate
Step 1 of 2: dihydropteroate synthase (EC 2.5.1.15). Genes: folP (F1193_03375, A0A5M6I536)
  (7,8-dihydropterin-6-yl)methyl diphosphate + 4-aminobenzoate = 7,8-dihydropteroate + diphosphate [RHEA:19949]
Step 2 of 2: tetrahydrofolate synthase (EC 6.3.2.17). Genes: F1193_05560 (A0A5M6I2G1)
  (6S)-5,6,7,8-tetrahydrofolyl-(gamma-L-Glu)(n) + L-glutamate + ATP = (6S)-5,6,7,8-tetrahydrofolyl-(gamma-L-Glu)(n+1) + ADP + phosphate + H(+) [RHEA:10580]

Sub-pathway: 5,6,7,8-tetrahydrofolate from 7,8-dihydrofolate
Step 1 of 1: dihydrofolate reductase (EC 1.5.1.3). Genes: F1193_02980 (A0A5M6I4R9)
  (6S)-5,6,7,8-tetrahydrofolate + NADP(+) = 7,8-dihydrofolate + NADPH + H(+) [RHEA:15009]

Not placed at a step:
Other members. Genes: folK (F1193_03385, A0A5M6I3V7)
